MapMan bin: Solute transport > primary active transport > P-type ATPase superfamily > P2 family
Species: Allium sativum
Database: MapMan bin assignment (PLAZA 5.0)
Identifier: 24.1.2.2
Parent bin: Solute transport > primary active transport > P-type ATPase superfamily
Child terms with annotated genes: Solute transport > primary active transport > P-type ATPase superfamily > P2 family > P2A-type calcium cation-transporting ATPase (ECA) (4); Solute transport > primary active transport > P-type ATPase superfamily > P2 family > P2B-type calcium cation-transporting ATPase (ACA) (12)

Solute transport > primary active transport > P-type ATPase superfamily > P2 family > P2A-type calcium cation-transporting ATPase (ECA) (4):
- Asa2G06634
- Asa3G01079
- Asa4G03245
- Asa4G05180

Solute transport > primary active transport > P-type ATPase superfamily > P2 family > P2B-type calcium cation-transporting ATPase (ACA) (12):
- Asa3G01079
- Asa4G06217
- Asa2G07148
- Asa3G01082
- Asa3G00568
- Asa0G05757
- Asa3G01081
- Asa6G00176
- Asa6G00175
- Asa0G01127
- Asa4G06215
- Asa3G00569
